A KEGG organism pathway
Organism: Thermaerobacter composti (Prokaryotes > Bacteria > Clostridia > Thermaerobacter)
The steps and any description are KEGG's general ones. This genome's genes are matched to them by orthology.
Only part of this genome's gene assignments is listed here.

## Reactions
  L-Methionine => S-Adenosyl-L-methionine. Orthophosphate + Diphosphate + S-Adenosyl-L-methionine <=> ATP + L-Methionine + H2O (R00177, EC 2.5.1.6). Catalysed by S-adenosylmethionine synthetase: metK (Q5761_00770).
  3-Dehydroshikimate => 3,5-Dehydroshikimate. 3-Dehydroshikimate + NADP+ <=> 3,5-Dehydroshikimate + NADPH + H+ (R12885, EC 1.1.1.25). Catalysed by shikimate dehydrogenase: Q5761_00945.

Name of this pathway: Biosynthesis of various plant secondary metabolites - Thermaerobacter composti
KEGG pathway tcp00999
Class: Metabolism > Biosynthesis of other secondary metabolites
